MapMan bin: RNA processing > organelle machinery > pre-RNA splicing > mitochondrial RNA splicing > splicing factor (mPTH)
Species: Glycine max
Database: MapMan bin assignment (MapMan store resource 533)
Identifier: 16.6.1.2.10
Parent bin: RNA processing > organelle machinery > pre-RNA splicing > mitochondrial RNA splicing

Genes assigned to this bin (2):
- LOC100786518 (peptidyl-tRNA hydrolase, mitochondrial)
- LOC100808506 (peptidyl-tRNA hydrolase, mitochondrial-like)
